Styrene degradation - Ornithinimicrobium faecis
KEGG pathway ofa00643
Organism: Ornithinimicrobium faecis (Prokaryotes > Bacteria > Actinomycetota > Ornithinimicrobium)
Genes are placed on KEGG's reference pathway by orthology. The organism may not use every step.
Class: Metabolism > Xenobiotics biodegradation and metabolism

Reactions:
- Acrylonitrile => Acrylamide. Acrylamide <=> Acrylonitrile + H2O (R05379, EC 4.2.1.84). Catalysed by nitrile hydratase subunit alpha: nthA (NF556_16565); nitrile hydratase subunit beta: nthB (NF556_16570).
- Acrylamide => Acrylic acid. Acrylic acid + Ammonia <=> Acrylamide + H2O (R05551, EC 3.5.1.4). Catalysed by amidase: NF556_16625.
- 3-Vinylcatechol => 2-Hydroxy-6-oxoocta-2,4,7-trienoate. 3-Vinylcatechol + Oxygen <=> 2-Hydroxy-6-oxoocta-2,4,7-trienoate (R05404, EC 1.13.11.2). Catalysed by catechol 2,3-dioxygenase: NF556_09050.
- Phenylacetaldehyde => Phenylacetic acid. Phenylacetaldehyde + NAD+ + H2O <=> Phenylacetic acid + NADH + H+ (R02536, EC 1.2.1.39). Catalysed by phenylacetaldehyde dehydrogenase: NF556_02145.
- Phenylacetonitrile => 2-Phenylacetamide. Phenylacetonitrile + H2O <=> 2-Phenylacetamide (R07854, EC 4.2.1.84). Catalysed by nitrile hydratase subunit alpha: nthA; nitrile hydratase subunit beta: nthB.
- 2-Phenylacetamide => Phenylacetic acid. 2-Phenylacetamide + H2O <=> Phenylacetic acid + Ammonia (R02540, EC 3.5.1.4). Catalysed by amidase: NF556_16625.
- Phenylacetonitrile => Phenylacetic acid. Phenylacetonitrile + 2 H2O <=> Phenylacetic acid + Ammonia (R07855, EC 3.5.5.1). Catalysed by nitrilase: NF556_09725.
